secondary metabolism > phenylpropanoids > unspecified
Eucalyptus grandis, MapMan bin assignment (MapMan 3, Phytozome 201)

Identifier: 16.2.99.1032
Parent bin: secondary metabolism > phenylpropanoids > unspecified

Genes assigned to this bin (1):
- chavicol
